D-alanine biosynthesis in Hallella multisaccharivorax DSM 17128

Class: Amino-acid biosynthesis. Proteins placed by automatic annotation (unreviewed entries).

Sub-pathway: D-alanine from L-alanine
Step 1 of 1: alanine racemase (EC 5.1.1.1). Genes: Premu_1993 (F8N775)
  L-alanine = D-alanine [RHEA:20249]
